# Cytoskeleton organisation > nuclear dynamics > nuclear shape determination > regulatory factor (NEAP)

Organism: Helianthus annuus
Source: MapMan bin assignment (PLAZA 5.0)

Genes assigned to this bin (1):
- HanXRQChr03g0088701

Identifier: 20.4.3.3
Parent bin: Cytoskeleton organisation > nuclear dynamics > nuclear shape determination
